Glycogen biosynthesis in Mycobacterium shinjukuense

Class: Glycan biosynthesis. Proteins placed by automatic annotation (unreviewed entries).

Member: glucose-1-phosphate adenylyltransferase (EC 2.7.7.27). Genes: glgC (MSHI_04210, A0A7I7MK40)
  alpha-D-glucose 1-phosphate + ATP + H(+) = ADP-alpha-D-glucose + diphosphate [RHEA:12120]
Member: maltokinase (EC 2.7.1.175). Genes: mak (MSHI_36660, A0A7I7MV36)
  D-maltose + ATP = alpha-maltose 1-phosphate + ADP + H(+) [RHEA:31915]
Member: starch synthase (maltosyl-transferring) (EC 2.4.99.16). Genes: glgE (MSHI_05520, A0A7I7MKG7)
  alpha-maltose 1-phosphate + [(1->4)-alpha-D-glucosyl](n) = [(1->4)-alpha-D-glucosyl](n+2) + phosphate [RHEA:42692]
Other members. Genes: glgB (MSHI_05510, A0A7I7MKG0)
